Organism: Robbsia andropogonis. Proteins placed by automatic annotation (unreviewed entries).

Sub-pathway: 1-deoxy-D-xylulose 5-phosphate from D-glyceraldehyde 3-phosphate and pyruvate
Step 1 of 1: 1-deoxy-D-xylulose-5-phosphate synthase (EC 2.2.1.7). Genes: dxs (WM40_22125, A0A0F5JUV6)
  D-glyceraldehyde 3-phosphate + pyruvate + H(+) = 1-deoxy-D-xylulose 5-phosphate + CO2 [RHEA:12605]

Pathway: 1-deoxy-D-xylulose 5-phosphate biosynthesis (metabolic intermediate biosynthesis) in Robbsia andropogonis.
